A KEGG organism pathway
Organism: Mangrovimonas cancribranchiae (Prokaryotes > Bacteria > Bacteroidota > Mangrovimonas)
The steps and any description are KEGG's general ones. This genome's genes are matched to them by orthology.
Only part of this genome's gene assignments is listed here.

[Reactions]
  Pyruvate + Thiamin diphosphate => 2-(alpha-Hydroxyethyl)thiamine diphosphate. Pyruvate + Thiamin diphosphate <=> 2-(alpha-Hydroxyethyl)thiamine diphosphate + CO2 (R00014, EC 1.2.4.1). Catalysed by pyruvate dehydrogenase E1 component subunit alpha: pdhA (R3L15_03050).
  2-(alpha-Hydroxyethyl)thiamine diphosphate + Enzyme N6-(lipoyl)lysine <=> [Dihydrolipoyllysine-residue acetyltransferase] S-acetyldihydrolipoyllysine + Thiamin diphosphate (R03270, EC 1.2.4.1). Catalysed by pyruvate dehydrogenase E1 component subunit alpha: pdhA.
  [Dihydrolipoyllysine-residue acetyltransferase] S-acetyldihydrolipoyllysine <=> Acetyl-CoA + Enzyme N6-(dihydrolipoyl)lysine. Acetyl-CoA + Enzyme N6-(dihydrolipoyl)lysine <=> CoA + [Dihydrolipoyllysine-residue acetyltransferase] S-acetyldihydrolipoyllysine (R02569, EC 2.3.1.12). Catalysed by pyruvate dehydrogenase E2 component (dihydrolipoyllysine-residue acetyltransferase): R3L15_03055.
  Enzyme N6-(dihydrolipoyl)lysine <=> Enzyme N6-(lipoyl)lysine. Enzyme N6-(dihydrolipoyl)lysine + NAD+ <=> Enzyme N6-(lipoyl)lysine + NADH + H+ (R07618, EC 1.8.1.4). Catalysed by dihydrolipoyl dehydrogenase: lpdA (R3L15_05345), lpdA (R3L15_07060).
  Oxaloacetate <=> (S)-Malate. (S)-Malate + NAD+ <=> Oxaloacetate + NADH + H+ (R00342, EC 1.1.1.37). Catalysed by malate dehydrogenase: mdh (R3L15_03270).
  Phosphoenolpyruvate => Pyruvate. ATP + Pyruvate <=> ADP + Phosphoenolpyruvate (R00200, EC 2.7.1.40). Catalysed by pyruvate kinase: pyk (R3L15_13870).
  Acetate <=> Acetyl adenylate. ATP + Acetate <=> Diphosphate + Acetyl adenylate (R00316, EC 6.2.1.1). Catalysed by acetyl-CoA synthetase: acs (R3L15_04850).
  Acetyl adenylate <=> Acetyl-CoA. Acetyl adenylate + CoA <=> AMP + Acetyl-CoA (R00236, EC 6.2.1.1). Catalysed by acetyl-CoA synthetase: acs.
  Acetyl-CoA => (S)-Malate. (S)-Malate + CoA <=> Acetyl-CoA + H2O + Glyoxylate (R00472, EC 2.3.3.9). Catalysed by malate synthase: aceB (R3L15_13885).
  Acetyl-CoA => Malonyl-CoA. ATP + Acetyl-CoA + HCO3- <=> ADP + Orthophosphate + Malonyl-CoA (R00742, EC 6.4.1.2). Catalysed by acetyl-CoA carboxylase, biotin carboxylase subunit: accC (R3L15_04915), accC (R3L15_13650); acetyl-CoA carboxylase carboxyl transferase subunit beta: accD (R3L15_01655); acetyl-CoA carboxylase biotin carboxyl carrier protein: accB (R3L15_13645).
  Oxaloacetate <=> Phosphoenolpyruvate. ATP + Oxaloacetate <=> ADP + Phosphoenolpyruvate + CO2 (R00341, EC 4.1.1.49). Catalysed by phosphoenolpyruvate carboxykinase (ATP): pckA (R3L15_00765).
  Phosphoenolpyruvate => Pyruvate. Nucleoside triphosphate + Pyruvate <=> NDP + Phosphoenolpyruvate (R02320, EC 2.7.1.40). Catalysed by pyruvate kinase: pyk.
  (S)-Malate <=> Fumarate. (S)-Malate <=> Fumarate + H2O (R01082, EC 4.2.1.2). Catalysed by fumarate hydratase, class II: fumC (R3L15_06460).
  Acetaldehyde <=> Acetate. Acetaldehyde + NADP+ + H2O <=> Acetate + NADPH + H+ (R00711, EC 1.2.1.-). Catalysed by aldehyde dehydrogenase: R3L15_04800.

This pathway is Pyruvate metabolism - Mangrovimonas cancribranchiae.
KEGG pathway mcaa00620
Class: Metabolism > Carbohydrate metabolism
